Organism: Lentzea flaviverrucosa. Proteins placed by automatic annotation (unreviewed entries).

Sub-pathway: UDP-N-acetyl-alpha-D-glucosamine from N-acetyl-alpha-D-glucosamine 1-phosphate
Step 1 of 1: UDP-N-acetylglucosamine diphosphorylase (EC 2.7.7.23); glucosamine-1-phosphate N-acetyltransferase (EC 2.3.1.157). Genes: glmU (SAMN05216195_104274, A0A1H9M9K2)
  N-acetyl-alpha-D-glucosamine 1-phosphate + UTP + H(+) = UDP-N-acetyl-alpha-D-glucosamine + diphosphate [RHEA:13509]
  alpha-D-glucosamine 1-phosphate + acetyl-CoA = N-acetyl-alpha-D-glucosamine 1-phosphate + CoA + H(+) [RHEA:13725]

Pathway: UDP-N-acetyl-alpha-D-glucosamine biosynthesis (nucleotide-sugar biosynthesis) in Lentzea flaviverrucosa.
